Cyanoamino acid metabolism - Mycoplasma seminis
KEGG pathway mses00460
Organism: Mycoplasma seminis (Prokaryotes > Bacteria > Mycoplasmatota > Mycoplasma)
Genes are placed on KEGG's reference pathway by orthology. The organism may not use every step.
Class: Metabolism > Metabolism of other amino acids

## Reactions
* L-Aspartate => L-Asparagine. ATP + L-Aspartate + Ammonia <=> AMP + Diphosphate + L-Asparagine (R00483, EC 6.3.1.1). Catalysed by aspartate--ammonia ligase: Q8852_03345.
* Glycine <=> L-Serine. 5,10-Methylenetetrahydrofolate + Glycine + H2O <=> Tetrahydrofolate + L-Serine (R00945, EC 2.1.2.1). Catalysed by glycine hydroxymethyltransferase: glyA (Q8852_01985).
